Organism: Triticum turgidum
Source: MapMan bin assignment (PLAZA 5.0)

NAD-dependent (4):
TRITD6Av1G133330, TRITD6Bv1G127010, TRITD7Bv1G120760, TRITD7Bv1G133970

NADP-dependent (2):
TRITD2Av1G067030, TRITD2Bv1G076450

MapMan bin: Cellular respiration > glycolysis > cytosolic glycolysis > glyceraldehyde 3-phosphate dehydrogenase activities
Identifier: 2.1.1.4
Parent bin: Cellular respiration > glycolysis > cytosolic glycolysis
Child terms with annotated genes: Cellular respiration > glycolysis > cytosolic glycolysis > glyceraldehyde 3-phosphate dehydrogenase activities > NAD-dependent glyceraldehyde 3-phosphate dehydrogenase (4); Cellular respiration > glycolysis > cytosolic glycolysis > glyceraldehyde 3-phosphate dehydrogenase activities > NADP-dependent glyceraldehyde 3-phosphate dehydrogenase (2)
